Riboflavin biosynthesis in Lentzea albida

Class: Cofactor biosynthesis. Proteins placed by automatic annotation (unreviewed entries).

Sub-pathway: 2-hydroxy-3-oxobutyl phosphate from D-ribulose 5-phosphate
Step 1 of 1: 3,4-dihydroxy-2-butanone-4-phosphate synthase (EC 4.1.99.12); GTP cyclohydrolase II (EC 3.5.4.25). Genes: ribBA (SAMN04488000_102652, A0A1H9FEG7)
  D-ribulose 5-phosphate = (2S)-2-hydroxy-3-oxobutyl phosphate + formate + H(+) [RHEA:18457]
  GTP + 4 H2O = 2,5-diamino-6-hydroxy-4-(5-phosphoribosylamino)-pyrimidine + formate + 2 phosphate + 3 H(+) [RHEA:23704]

Sub-pathway: 5-amino-6-(D-ribitylamino)uracil from GTP
Step 1 of 4: GTP cyclohydrolase II (EC 3.5.4.25). Genes: ribA (SAMN04488000_107124, A0A1H9MMZ9), ribA (SAMN04488000_114129, A0A1H9TQR0)
  GTP + 4 H2O = 2,5-diamino-6-hydroxy-4-(5-phosphoribosylamino)-pyrimidine + formate + 2 phosphate + 3 H(+) [RHEA:23704]
Step 2 of 4: diaminohydroxyphosphoribosylaminopyrimidine deaminase (EC 3.5.4.26); 5-amino-6-(5-phosphoribosylamino)uracil reductase (EC 1.1.1.193). Genes: SAMN04488000_102654 (A0A1H9FEF3)
  2,5-diamino-6-hydroxy-4-(5-phosphoribosylamino)-pyrimidine + H2O + H(+) = 5-amino-6-(5-phospho-D-ribosylamino)uracil + NH4(+) [RHEA:21868]
  5-amino-6-(5-phospho-D-ribitylamino)uracil + NADP(+) = 5-amino-6-(5-phospho-D-ribosylamino)uracil + NADPH + H(+) [RHEA:17845]

Sub-pathway: riboflavin from 2-hydroxy-3-oxobutyl phosphate and 5-amino-6-(D-ribitylamino)uracil
Step 1 of 2: 6,7-dimethyl-8-ribityllumazine synthase (EC 2.5.1.78). Genes: ribH (SAMN04488000_102651, A0A1H9FED4)
  (2S)-2-hydroxy-3-oxobutyl phosphate + 5-amino-6-(D-ribitylamino)uracil = 6,7-dimethyl-8-(1-D-ribityl)lumazine + phosphate + 2 H2O + H(+) [RHEA:26152]
